A KEGG organism pathway
Organism: Rouxiella chamberiensis (Prokaryotes > Bacteria > Enterobacteria > Rouxiella)
Genes are placed on KEGG's reference pathway by orthology. The organism may not use every step.

Genes:
  O1V66_17660: flagellar hook-basal body complex protein FliE [K02408]
  fliF (O1V66_17655): flagellar basal-body MS-ring/collar protein FliF [K02409]
  fliG (O1V66_17650): flagellar motor switch protein FliG [K02410]
  fliH (O1V66_17645): flagellar assembly protein FliH [K02411]
  fliI (O1V66_17640): flagellar protein export ATPase FliI [K02412; EC 7.4.2.8]
  O1V66_17670: FliM/FliN family flagellar motor switch protein [K02416]
  fliP (O1V66_17680): flagellar type III secretion system pore protein FliP [K02419]
  fliQ (O1V66_17685): flagellar biosynthesis protein FliQ [K02420]
  O1V66_17690: flagellar biosynthetic protein FliR [K02421]
  O1V66_17700: flagellar biosynthesis protein FlhA [K02400]
  flgA (O1V66_17610): flagellar basal body P-ring formation chaperone FlgA [K02386]
  O1V66_17605: flagellar basal body protein [K02387]
  flgC (O1V66_17600): flagellar basal body rod protein FlgC [K02388]
  flgD (O1V66_17595): flagellar hook assembly protein FlgD [K02389]
  flgE (O1V66_17590): flagellar hook protein FlgE [K02390]
  flgG (O1V66_17580): flagellar basal-body rod protein FlgG [K02392]
  flgH (O1V66_17575): flagellar basal body L-ring protein FlgH [K02393]
  O1V66_17570: flagellar basal body P-ring protein FlgI [K02394]
  O1V66_17565: rod-binding protein [K02395]
  flgK (O1V66_17560): flagellar hook-associated protein FlgK [K02396]
  O1V66_17545: flagellin [K02406]
  fliS (O1V66_17535): flagellar export chaperone FliS [K02422]
  motA (O1V66_17510): flagellar motor stator protein MotA [K02556]
  O1V66_17505: OmpA family protein [K02557]
  tcyJ (O1V66_06180): cystine ABC transporter substrate-binding protein [K02424]
  fliZ (O1V66_06170): flagella biosynthesis regulatory protein FliZ [K02425]
  rpoN (O1V66_15215): RNA polymerase factor sigma-54 [K03092]

This pathway is Flagellar assembly - Rouxiella chamberiensis.
KEGG pathway rcb02040
Class: Cellular Processes > Cell motility
